One subsystem of EMBL GEMs Pseudovibrio axinellae DSM 24994, a genome-scale metabolic model of Pseudovibrio axinellae DSM 24994: 3 reactions and 3 genes.
The model file names no subsystems; reactions are grouped by the subsystem or pathway that their identifiers have in BiGG, VMH, KEGG or MetaCyc, so a group may be only a fragment of its pathway.

- AMP + Inorganic triphosphate ⇌ ADP + Diphosphate in the cytosol. Adenylate kinase (Inorganic triphosphate) (EC 2.7.4.3), encoded by WP_068001577.1.
- ATP + Ammonium + UTP → ADP + CTP + 2 H+ + Phosphate in the cytosol. CTP synthase  NH3 (EC 6.3.4.2), encoded by WP_068001173.1.
- H+ + H2O + 5-Methylcytosine ⇌ Ammonium + Thymine in the cytosol. 5-Methylcytosine aminohydrolase (EC 3.5.4.1), encoded by WP_082825619.1.

Genes: WP_068001577.1, WP_068001173.1, WP_082825619.1

Subsystem: Nucleotide Metabolism